One subsystem of EMBL GEMs Corallococcus coralloides DSM 2259, a genome-scale metabolic model of Corallococcus coralloides DSM 2259: 8 reactions and 4 genes.
The model file names no subsystems; reactions are grouped by the subsystem or pathway that their identifiers have in BiGG, VMH, KEGG or MetaCyc, so a group may be only a fragment of its pathway.

reaction | equation | compartment | EC | gene rule | PMID
3  nucleotidase  3  AMP | H2O + 3'-AMP -> Adenosine + Phosphate | cytosol | 3.1.3.6 | WP_014394628.1 | -
3  nucleotidase  3  UMP | H2O + 3'-UMP -> Phosphate + Uridine | cytosol | 3.1.3.6 | WP_014394628.1 | -
3  nucleotidase  3  cMP | H2O + 3'-cmp -> Cytidine + Phosphate | cytosol | 3.1.3.6 | WP_014394628.1 | -
3  nucleotidase  guanosine 3  phosphate | H2O + 3'-GMP -> Guanosine + Phosphate | cytosol | 3.1.3.6 | WP_014394628.1 | -
Deoxycytidine kinase | ATP + Deoxycytidine -> ADP + DCMP + H+ | cytosol | 2.7.1.145, 2.7.1.213, 2.7.1.74 | WP_014395891.1 | -
Deoxyinosine kinase | ATP + Deoxyinosine -> ADP + DIMP | cytosol | - | WP_014398825.1 | -
Phosphoribosylaminoimidazole synthetase | ATP + 2-(Formamido)-N1-(5-phospho-D-ribosyl)acetamidine -> ADP + 5-amino-1-(5-phospho-D-ribosyl)imidazole + H+ + Phosphate | cytosol | 6.3.3.1 | WP_014398128.1 | -
Uricase | 2 H2O + O2 + Urate -> Allantoin + CO2 + Hydrogen peroxide | cytosol | 1.7.3.3 | - | -

Genes: WP_014394628.1, WP_014395891.1, WP_014398825.1, WP_014398128.1

Subsystem: Nucleotides and nucleic acids